Phosphatidylethanolamine biosynthesis in Alginatibacterium sediminis

Class: Phospholipid metabolism. Proteins placed by automatic annotation (unreviewed entries).

Sub-pathway: phosphatidylethanolamine from CDP-diacylglycerol
Step 2 of 2: phosphatidylserine decarboxylase (EC 4.1.1.65). Genes: psd (DBZ36_17870, A0A420E7T4)
  a 1,2-diacyl-sn-glycero-3-phospho-L-serine + H(+) = a 1,2-diacyl-sn-glycero-3-phosphoethanolamine + CO2 [RHEA:20828]
